UDP-alpha-D-glucuronate biosynthesis in Pimelobacter simplex

Class: Nucleotide-sugar biosynthesis. Proteins placed by automatic annotation (unreviewed entries).

Sub-pathway: UDP-alpha-D-glucuronate from UDP-alpha-D-glucose
Step 1 of 1: UDP-glucose 6-dehydrogenase (EC 1.1.1.22). Genes: KR76_22540 (A0A0A1DNB1)
  UDP-alpha-D-glucose + 2 NAD(+) + H2O = UDP-alpha-D-glucuronate + 2 NADH + 3 H(+) [RHEA:23596]
